Linoleic acid metabolism - Odocoileus virginianus (white-tailed deer)
KEGG pathway ovr00591
Organism: Odocoileus virginianus (white-tailed deer) (Eukaryotes > Animals > Mammals > Artiodactyla)
Derived from the reference map by orthology, which does not show that the pathway is active here.
Class: Metabolism > Lipid metabolism

## Reactions
- Phosphatidylcholine => Linoleate. Phosphatidylcholine + H2O <=> 1-Acyl-sn-glycero-3-phosphocholine + Linoleate (R07064, EC 3.1.1.4). Catalysed by secretory phospholipase A2: PLA2G3 (110123573), 110123966, PLA2G12A (110133752), PLA2G2F (110140643), PLA2G2D (110140644), 110140645, 110140647, 110140648, PLA2G2E (110140649), PLA2G2C (110140663), PLA2G5 (110140664), PLA2G1B (110144304), PLA2G12B (110149518); phospholipase B1, membrane-associated: PLB1 (110132778); cytosolic phospholipase A2: PLA2G4A (110140707), PLA2G4F (110146115), PLA2G4E (110146118), PLA2G4D (110146123), PLA2G4B (110146125); calcium-independent phospholipase A2: PLA2G6 (110138952); HRAS-like suppressor 3: PLAAT3 (110133600).
- Linoleate => (9Z,11E)-(13S)-13-Hydroperoxyoctadeca-9,11-dienoic acid. Linoleate + Oxygen <=> (9Z,11E)-(13S)-13-Hydroperoxyoctadeca-9,11-dienoic acid (R03626, EC 1.13.11.33). Catalysed by arachidonate 15-lipoxygenase: 110150179.
- Linoleate => 9(10)-EpOME. Linoleate + Oxygen + NADPH + H+ <=> 9(10)-EpOME + NADP+ + H2O (R07055, EC 1.14.14.1, 1.14.14.-). Catalysed by cytochrome P450 family 1 subfamily A2: CYP1A2 (110124903); cytochrome P450 family 2 subfamily E1: CYP2E1 (110128951).
- Linoleate => 12(13)-EpOME. Linoleate + Oxygen + NADPH + H+ <=> 12(13)-EpOME + NADP+ + H2O (R07056, EC 1.14.14.1, 1.14.14.-). Catalysed by cytochrome P450 family 1 subfamily A2: CYP1A2; cytochrome P450 family 2 subfamily E1: CYP2E1.
